# PI3K-Akt signaling pathway - Symphalangus syndactylus (siamang)
KEGG pathway ssyn04151
Organism: Symphalangus syndactylus (siamang) (Eukaryotes > Animals > Mammals > Primates)
Projected from a reference pathway through KEGG orthologs, so not all of it need apply to this organism.
Class: Environmental Information Processing > Signal transduction

Interactions and regulation (reference wiring, genes placed by orthology)
- STK11 activates PRKAA2/PRKAA1.
- PRKAA2/PRKAA1 activates the complex of TSC2 + TSC1.
- The complex of TSC2 + TSC1 inhibits RHEB.
- RHEB activates the complex of RPTOR + MTOR + MLST8.
- The complex of RPTOR + MTOR + MLST8 inhibits EIF4EBP1 by phosphorylation.
- EIF4EBP1 inhibits EIF4E1B group (EIF4E1B, EIF4E2, EIF4E, 129491188 [EIF4E]).
- AMP activates PRKAA2/PRKAA1.
- DDIT4 indirectly activates the complex of TSC2 + TSC1.
- MTOR activates RPS6KB1/RPS6KB2 by phosphorylation.
- RPS6KB1/RPS6KB2 activates EIF4B and 129459682 [RP-S6e]/129471672 [RP-S6e]/129490351 [RP-S6e] by phosphorylation.
- EGF group (EGF, TGFA, EREG, AREG, FGF1, FGF2, FGF8, FGF9, FGF10, FGF22, FGF16, FGF6, FGF7, FGF18, FGF4, FGF3, FGF20, FGF17, FGF5, FGF19, FGF21, FGF23, NGF, BDNF, NTF3, IGF1, IGF2, PDGFA, PDGFB, PDGFD, PDGFC, CSF1, KITLG, FLT3LG, VEGFA, VEGFB, PGF, VEGFD, VEGFC, HGF, ANGPT1, ANGPT2, ANGPT4, EFNA2, EFNA5, EFNA3, EFNA4, EFNA1, GDNF, NRTN, ARTN, PSPN, 129460475 [NTF4]) activates EGFR group (EGFR, ERBB2, ERBB3, ERBB4, FGFR1, FGFR2, FGFR3, FGFR4, NGFR, NTRK1, NTRK2, INSR, IGF1R, PDGFRA, PDGFRB, CSF1R, KIT, FLT3, FLT1, FLT4, KDR, MET, TEK, EPHA2, RET).
- EGFR group activates GRB2 and IRS1.
- GRB2 activates SOS1/SOS2.
- SOS1/SOS2 activates HRAS/KRAS/NRAS.
- HRAS/KRAS/NRAS activates RAF1 and PIK3CD group (PIK3CD, PIK3CB, PIK3CA, PIK3R2, PIK3R1, PIK3R3).
- RAF1 activates MAP2K1/MAP2K2 by phosphorylation.
- MAP2K1/MAP2K2 activates MAPK1/MAPK3 by phosphorylation.
- PIK3CD group activates Phosphatidylinositol-3,4,5-trisphosphate.
- Phosphatidylinositol-3,4,5-trisphosphate activates 129462537 [PDPK1]/129462538 [PDPK1] and AKT3/AKT2/AKT1.
- 129462537 [PDPK1]/129462538 [PDPK1] activates RPS6KB1/RPS6KB2, PRKCA, PKN1 group (PKN1, PKN2, 129459271 [PKN2], 129459276 [PKN2], 129463450 [PKN2], 129463451 [PKN2], 129463690 [PKN2], 129463786 [PKN2], 129463895 [PKN2], 129463920 [PKN2], 129464105 [PKN2], 129464139 [PKN2], 129464920 [PKN2], 129474305 [PKN2], 129480187 [PKN2], 129480188 [PKN2], 129480189 [PKN2], 129481175 [PKN2], 129481296 [PKN2], 129481297 [PKN2], 134732600 [PKN2]), SGK1/SGK2/SGK3 and AKT3/AKT2/AKT1 by phosphorylation.
- AKT3/AKT2/AKT1 activates NOS3, CREB1 group (CREB1, ATF2, ATF4, CREB3L3, CREB3L1, CREB3L2, CREB3, CREB3L4, CREB5, ATF6B, 129488401 [ATF4]), IKBKG/CHUK/IKBKB and MDM2 by phosphorylation.
- AKT3/AKT2/AKT1 inhibits RAF1, GSK3B, CDKN1A, CDKN1B, FOXO3, BAD, CASP9, the complex of TSC2 + TSC1 and NR4A1 by phosphorylation.
- AKT3/AKT2/AKT1 is linked to BRCA1 (relation type not given).
- GSK3B inhibits GYS1/GYS2, MYC and CCND1 by phosphorylation.
- CDKN1B inhibits the complex of CDK2/CDK4/CDK6 + CCND1 group (CCND1, CCND2, CCND3, CCNE1, CCNE2).
- CDKN1A inhibits the complex of CDK2/CDK4/CDK6 + CCND1 group.
- BAD inhibits BCL2L1 and BCL2.
- FOXO3 induces expression of CDKN1B, RBL2, PCK1/PCK2, G6PC3/G6PC1/G6PC2, FASLG and BCL2L11.
- NR4A1 inhibits RXRA and BCL2.
- IKBKG/CHUK/IKBKB indirectly activates NFKB1/RELA.
- NFKB1/RELA induces expression of BCL2L1 and MYB.
- CREB1 group induces expression of BCL2 and MCL1.
- MDM2 inhibits TP53.
- IRS1 activates PIK3CD group.
- TLR2/TLR4 activates RAC1.
- RAC1 activates PIK3CD group.
- PPP2CB group (PPP2CB, PPP2CA, PPP2R1A, PPP2R1B, PPP2R2D, PPP2R2C, PPP2R2B, PPP2R2A, PPP2R3C, PPP2R3A, PPP2R5A, PPP2R5B, PPP2R5D, PPP2R5C, PPP2R5E, 129475538 [PPP2R3]) inhibits AKT3/AKT2/AKT1 by dephosphorylation.
- PRL group (PRL, IL2, IL3, IL6, IL4, IL7, IFNA6, IFNB1, EPO, CSF3, 129469529 [GH], 129469551 [GH], 129469667 [GH], 129469929 [GH], 129469930 [GH], 129469931 [GH], 129469932 [GH], 129490328 [IFNA], 129490329 [IFNA], 129490331 [IFNA], 129490333 [IFNA], 129490334 [IFNA], 129490335 [IFNA], 129490336 [IFNA], 129490337 [IFNA], 129490338 [IFNA], 129490339 [IFNA]) activates the complex of GHR group (GHR, PRLR, OSMR, IL2RA, IL2RB, IL2RG, IL3RA, IL6R, IL4R, IL7R, IFNAR1, IFNAR2, EPOR, CSF3R, 129478500 [IL6R]) + JAK1/JAK2/JAK3.
- The complex of CD19 + PIK3AP1 activates PIK3CD group.
- SYK activates CD19 by phosphorylation.
- JAK1/JAK2/JAK3 activates PIK3CD group.
- THEM4/129482808 [THEM4] inhibits AKT3/AKT2/AKT1.
- VWF group (VWF, THBS1, COMP, THBS2, THBS4, THBS3, LAMC1, LAMB1, LAMA1, LAMA2, FN1, COL1A1, COL1A2, COL2A1, COL4A2, COL4A1, COL4A6, COL4A5, COL4A4, COL4A3, COL6A1, COL6A2, COL6A3, COL6A6, COL6A5, COL9A2, COL9A1, COL9A3, LAMA3, LAMA5, LAMA4, LAMB2, LAMB3, LAMB4, LAMC2, LAMC3, CHAD, RELN, SPP1, VTN, TNR, TNXB, TNC, TNN, IBSP, 129491657 [COL6A], 129470517 [CHAD], 129469061 [TN]) activates the complex of ITGA2B group (ITGA2B, ITGA1, ITGA2, ITGA3, ITGA4, ITGA5, ITGA6, ITGAV, ITGA7, ITGA8, ITGA9, ITGA10, ITGA11) + ITGB1 group (ITGB1, ITGB3, ITGB4, ITGB5, ITGB6, ITGB7, ITGB8) + PTK2.
- PTK2 activates PIK3CD group.
- MAGI1/MAGI2 activates PTEN/129463013 [PTEN].
- PTEN/129463013 [PTEN] inhibits Phosphatidylinositol-3,4,5-trisphosphate by dephosphorylation.
- The complex of HSP90AB1/HSP90AA1/HSP90B1 + CDC37 activates AKT3/AKT2/AKT1.
- CRTC2 activates AKT3/AKT2/AKT1 by phosphorylation.
- PHLPP1/PHLPP2 inhibits AKT3/AKT2/AKT1 by dephosphorylation.
- TCL1A/TCL1B activates AKT3/AKT2/AKT1.
- YWHAQ group (YWHAQ, YWHAB, YWHAZ, YWHAE, YWHAH, YWHAG, 129476322 [YWHAB_Q_Z], 129486761 [YWHAB_Q_Z]) inhibits FOXO3 and BAD.
- The complex of GNB1 group (GNB1, GNB2, GNB5, GNG3, GNG4, GNG7, GNG8, GNG10, GNG11, GNG12, GNG13, GNGT1, GNGT2, 129479145 [GNG5], 129479644 [GNG5]) + F2R group (F2R, CHRM1, CHRM2, LPAR1, LPAR2, LPAR3, LPAR4, LPAR5, LPAR6) activates PIK3CG/PIK3R5/PIK3R6.
- PIK3CG/PIK3R5/PIK3R6 activates Phosphatidylinositol-3,4,5-trisphosphate.

Genes
- GYS1 (129459626): glycogen synthase [K00693; EC 2.4.1.11]
- GYS2 (129483267): glycogen synthase [K00693; EC 2.4.1.11]
- PIK3CD (129472333): (RefSeq) phosphatidylinositol 4,5-bisphosphate 3-kinase catalytic subunit delta isoform isoform X3 [K00922; EC 2.7.1.153]
- PIK3CB (129491246): (RefSeq) phosphatidylinositol 4,5-bisphosphate 3-kinase catalytic subunit beta isoform isoform X1 [K00922; EC 2.7.1.153]
- PIK3CA (134733102): (RefSeq) phosphatidylinositol 4,5-bisphosphate 3-kinase catalytic subunit alpha isoform isoform X1 [K00922; EC 2.7.1.153]
- G6PC3 (129469548): glucose-6-phosphatase [K01084; EC 3.1.3.9]
- G6PC1 (129470313): glucose-6-phosphatase [K01084; EC 3.1.3.9]
- G6PC2 (129489389): glucose-6-phosphatase [K01084; EC 3.1.3.9]
- 129463013: phosphatidylinositol-3,4,5-trisphosphate 3-phosphatase and dual-specificity protein phosphatase PTEN [K01110; EC 3.1.3.16, 3.1.3.48, 3.1.3.67]
- PTEN (129480485): phosphatidylinositol-3,4,5-trisphosphate 3-phosphatase and dual-specificity protein phosphatase PTEN [K01110; EC 3.1.3.16, 3.1.3.48, 3.1.3.67]
- PCK1 (129474460): phosphoenolpyruvate carboxykinase (GTP) [K01596; EC 4.1.1.32]
- PCK2 (129489325): phosphoenolpyruvate carboxykinase (GTP) [K01596; EC 4.1.1.32]
- CDK4 (129465288): cyclin-dependent kinase 4 [K02089; EC 2.7.11.22]
- CDK6 (129479499): cyclin-dependent kinase 6 [K02091; EC 2.7.11.22]
- BAD (129460822): Bcl-2-antagonist of cell death [K02158]
- BCL2 (129492166): apoptosis regulator Bcl-2 [K02161]
- CDK2 (129465933): cyclin-dependent kinase 2 [K02206; EC 2.7.11.22]
- MCL1 (134734262): myeloid leukemia cell differntiation protein MCL-1 [K02539]
- NFKB1 (129492054): nuclear factor NF-kappa-B p105 subunit [K02580]
- NGF (134734660): nerve growth factor, beta [K02582]
- NGFR (129470376): tumor necrosis factor receptor superfamily member 16 [K02583]
- PIK3R2 (129460949): (RefSeq) phosphatidylinositol 3-kinase regulatory subunit beta [K02649]
- PIK3R1 (129467232): (RefSeq) phosphatidylinositol 3-kinase regulatory subunit alpha isoform X1 [K02649]
- PIK3R3 (129469116): (RefSeq) phosphatidylinositol 3-kinase regulatory subunit gamma isoform X1 [K02649]
- PRKCA (129462898): (RefSeq) protein kinase C alpha type isoform X1 [K02677; EC 2.7.11.13]
- HRAS (129471483): (RefSeq) GTPase HRas isoform X2 [K02833]
- 129459682: small subunit ribosomal protein S6e [K02991]
- 129471672: small subunit ribosomal protein S6e [K02991]
- 129490351: small subunit ribosomal protein S6e [K02991]
- GSK3B (129471539): glycogen synthase kinase 3 beta [K03083; EC 2.7.11.26]
- SOS1 (129463149): son of sevenless [K03099]
- SOS2 (129487914): son of sevenless [K03099]
- NTRK1 (134734430): neurotrophic tyrosine kinase receptor type 1 [K03176; EC 2.7.10.1]
- EIF4B (129466654): translation initiation factor 4B [K03258]
- EIF4E1B (129485961): translation initiation factor 4E [K03259]
- EIF4E2 (129488593): translation initiation factor 4E [K03259]
- 129491188: translation initiation factor 4E [K03259]
- EIF4E (129492088): translation initiation factor 4E [K03259]
- PPP2R1A (129460685): serine/threonine-protein phosphatase 2A regulatory subunit A [K03456]
- PPP2R1B (129479627): serine/threonine-protein phosphatase 2A regulatory subunit A [K03456]
- VWF (129483487): von Willebrand factor [K03900]
- F2R (129493291): coagulation factor II (thrombin) receptor [K03914]
- HSP90AB1 (129472981): (RefSeq) heat shock protein HSP 90-beta isoform X2 [K04079]
- HSP90AA1 (129487424): (RefSeq) heat shock protein HSP 90-alpha isoform X1 [K04079]
- CHRM1 (129490282): muscarinic acetylcholine receptor M1 [K04129]
- CHRM2 (129485049): muscarinic acetylcholine receptor M2 [K04130]
- LPAR6 (129464061): lysophosphatidic acid receptor 6 [K04273]
- LPAR4 (129475159): lysophosphatidic acid receptor 4 [K04275]
- LPAR1 (129479034): lysophosphatidic acid receptor 1 [K04289]
- LPAR2 (129459407): lysophosphatidic acid receptor 2 [K04291]
- LPAR3 (134733695): lysophosphatidic acid receptor 3 [K04294]
- GNG12 (134734051): guanine nucleotide-binding protein G(I)/G(S)/G(O) subunit gamma-12 [K04347]
- PPP2R2D (129464183): serine/threonine-protein phosphatase 2A regulatory subunit B [K04354]
- PPP2R2C (129464325): serine/threonine-protein phosphatase 2A regulatory subunit B [K04354]
- PPP2R2B (129486207): serine/threonine-protein phosphatase 2A regulatory subunit B [K04354]
- PPP2R2A (129491424): serine/threonine-protein phosphatase 2A regulatory subunit B [K04354]
- BDNF (129484302): brain-derived neurotrophic factor [K04355]
- NTF3 (129483498): neurotrophin 3 [K04356]
- EGF (129480246): epidermal growth factor [K04357]
- FGF8 (129462679): fibroblast growth factor [K04358]
- FGF9 (129463445): fibroblast growth factor [K04358]
- FGF10 (129464828): fibroblast growth factor [K04358]
- FGF22 (129465862): fibroblast growth factor [K04358]
- FGF16 (129475497): fibroblast growth factor [K04358]
- FGF6 (129481921): fibroblast growth factor [K04358]
- FGF7 (129482752): fibroblast growth factor [K04358]
- FGF18 (129486014): fibroblast growth factor [K04358]
- FGF4 (129490560): fibroblast growth factor [K04358]
- FGF3 (129490571): fibroblast growth factor [K04358]
- FGF20 (129491111): fibroblast growth factor [K04358]
- FGF17 (129491369): fibroblast growth factor [K04358]
- FGF5 (129492196): fibroblast growth factor [K04358]
- PDGFA (129471850): platelet-derived growth factor subunit A [K04359]
- NTRK2 (129479262): neurotrophic tyrosine kinase receptor type 2 [K04360; EC 2.7.10.1]
- EGFR (129489915): epidermal growth factor receptor [K04361; EC 2.7.10.1]
- FGFR1 (129491526): fibroblast growth factor receptor 1 [K04362; EC 2.7.10.1]
- PDGFRA (129491018): platelet-derived growth factor receptor alpha [K04363; EC 2.7.10.1]
- GRB2 (129461542): (RefSeq) growth factor receptor-bound protein 2 isoform X1 [K04364]
- RAF1 (129471104): RAF proto-oncogene serine/threonine-protein kinase [K04366; EC 2.7.11.1]
- MAP2K1 (129482364): mitogen-activated protein kinase kinase 1 [K04368; EC 2.7.12.2]
- MAP2K2 (129466637): mitogen-activated protein kinase kinase 2 [K04369; EC 2.7.12.2]
- MAPK1 (129467682): mitogen-activated protein kinase 1/3 [K04371; EC 2.7.11.24]
- MAPK3 (129492526): mitogen-activated protein kinase 1/3 [K04371; EC 2.7.11.24]
- ATF4 (129467650): cyclic AMP-dependent transcription factor ATF-4 [K04374]
- 129488401: cyclic AMP-dependent transcription factor ATF-4 [K04374]
- MYC (129486811): Myc proto-oncogene protein [K04377]
- PPP2CB (129491479): (RefSeq) serine\/threonine-protein phosphatase 2A catalytic subunit beta isoform [K04382; EC 3.1.3.16]
- PPP2CA (129493383): (RefSeq) serine\/threonine-protein phosphatase 2A catalytic subunit alpha isoform [K04382; EC 3.1.3.16]
- FASLG (134734793): tumor necrosis factor ligand superfamily member 6 [K04389]
- RAC1 (129489573): (RefSeq) ras-related C3 botulinum toxin substrate 1 isoform X2 [K04392]
- CASP9 (129472509): caspase 9 [K04399; EC 3.4.22.62]
- JAK2 (129490428): Janus kinase 2 [K04447; EC 2.7.10.2]
- ATF2 (129488074): cyclic AMP-dependent transcription factor ATF-2 [K04450]
- TP53 (129469721): tumor protein p53 [K04451]
- AKT3 (129458783): RAC serine/threonine-protein kinase [K04456; EC 2.7.11.1]
- AKT2 (129466472): RAC serine/threonine-protein kinase [K04456; EC 2.7.11.1]
- AKT1 (129487386): RAC serine/threonine-protein kinase [K04456; EC 2.7.11.1]
- NR4A1 (129491046): nuclear receptor subfamily 4 group A member 1 [K04465]
- CHUK (129467595): inhibitor of nuclear factor kappa-B kinase subunit alpha [K04467; EC 2.7.11.10]
- CCND1 (129478909): G1/S-specific cyclin-D1 [K04503]
- INSR (129461218): insulin receptor [K04527; EC 2.7.10.1]
- GNB1 (129472317): guanine nucleotide-binding protein G(I)/G(S)/G(T) subunit beta-1 [K04536]
- GNB2 (129489668): guanine nucleotide-binding protein G(I)/G(S)/G(T) subunit beta-2 [K04537]
- GNB5 (129482781): guanine nucleotide-binding protein subunit beta-5 [K04539]
- GNG3 (129489950): guanine nucleotide-binding protein G(I)/G(S)/G(O) subunit gamma-3 [K04540]
- GNG4 (129458224): guanine nucleotide-binding protein G(I)/G(S)/G(O) subunit gamma-4 [K04541]
- 129479145: guanine nucleotide-binding protein G(I)/G(S)/G(O) subunit gamma-5 [K04542]
- 129479644: guanine nucleotide-binding protein G(I)/G(S)/G(O) subunit gamma-5 [K04542]
- GNG7 (129466550): guanine nucleotide-binding protein G(I)/G(S)/G(O) subunit gamma-7 [K04543]
- GNG8 (129459512): guanine nucleotide-binding protein G(I)/G(S)/G(O) subunit gamma-8 [K04544]
- GNG10 (129479028): guanine nucleotide-binding protein G(I)/G(S)/G(O) subunit gamma-10 [K04545]
- GNG11 (129479491): guanine nucleotide-binding protein G(I)/G(S)/G(O) subunit gamma-11 [K04546]
- GNG13 (129462349): guanine nucleotide-binding protein G(I)/G(S)/G(O) subunit gamma-13 [K04547]
- GNGT1 (129478379): guanine nucleotide-binding protein G(T) subunit gamma-T1 [K04548]
- GNGT2 (129470675): guanine nucleotide-binding protein G(I)/G(S)/G(O) subunit gamma-T2 [K04549]
- BCL2L1 (129474717): Bcl-2-like 1 (apoptosis regulator Bcl-X) [K04570]
- COMP (129460376): (RefSeq) cartilage oligomeric matrix protein isoform X1 [K04659]
- THBS2 (129476842): (RefSeq) thrombospondin-2 isoform X1 [K04659]
- THBS4 (129492923): (RefSeq) thrombospondin-4 isoform X1 [K04659]
- THBS3 (134733912): (RefSeq) thrombospondin-3 isoform X1 [K04659]
- RPS6KB1 (129469761): ribosomal protein S6 kinase beta [K04688; EC 2.7.11.1]
- RPS6KB2 (129478361): ribosomal protein S6 kinase beta [K04688; EC 2.7.11.1]
- RELA (129469920): transcription factor p65 [K04735]
- IL3 (129493430): interleukin 3 [K04736]
- IL3RA (129475032): interleukin 3 receptor alpha [K04737]
- 129478500: interleukin 6 receptor [K05055]
- IL6R (134734343): interleukin 6 receptor [K05055]
- OSMR (129464769): oncostatin M receptor [K05057]
- CSF3R (129468822): granulocyte colony-stimulating factor receptor [K05061]
- IL2RA (129491850): interleukin 2 receptor alpha [K05068]
- IL2RB (129467875): interleukin 2 receptor beta [K05069]
- IL2RG (129476031): interleukin 2 receptor gamma [K05070]
- IL4R (129457483): interleukin 4 receptor [K05071]
- IL7R (129464523): interleukin 7 receptor [K05072]
- EPOR (129460915): erythropoietin receptor [K05079]
- GHR (129464514): growth hormone receptor [K05080]
- PRLR (129464596): prolactin receptor [K05081]
- ERBB2 (129469704): receptor tyrosine-protein kinase erbB-2 [K05083; EC 2.7.10.1]
- ERBB3 (129466738): receptor tyrosine-protein kinase erbB-3 [K05084; EC 2.7.10.1]
- ERBB4 (129488373): receptor tyrosine-protein kinase erbB-4 [K05085; EC 2.7.10.1]
- IGF1R (129482009): insulin-like growth factor 1 receptor [K05087; EC 2.7.10.1]
- PDGFRB (129486167): platelet-derived growth factor receptor beta [K05089; EC 2.7.10.1]
- CSF1R (129486171): macrophage colony-stimulating factor 1 receptor [K05090; EC 2.7.10.1]
- KIT (129491016): proto-oncogene tyrosine-protein kinase Kit [K05091; EC 2.7.10.1]
- FLT3 (129463671): fms-related tyrosine kinase 3 [K05092; EC 2.7.10.1]
- FGFR2 (129465153): fibroblast growth factor receptor 2 [K05093; EC 2.7.10.1]
- FGFR3 (129464570): fibroblast growth factor receptor 3 [K05094; EC 2.7.10.1]
- FGFR4 (129485967): fibroblast growth factor receptor 4 [K05095; EC 2.7.10.1]
- FLT1 (129463872): FMS-like tyrosine kinase 1 [K05096; EC 2.7.10.1]
- FLT4 (129485899): FMS-like tyrosine kinase 4 [K05097; EC 2.7.10.1]
- KDR (129491008): kinase insert domain protein receptor [K05098; EC 2.7.10.1]
- MET (129484916): proto-oncogene tyrosine-protein kinase Met [K05099; EC 2.7.10.1]
- EPHA2 (129472374): Eph receptor A2 [K05103; EC 2.7.10.1]
- TEK (129490279): endothelial-specific receptor tyrosine kinase [K05121; EC 2.7.10.1]
- RET (129480838): proto-oncogene tyrosine-protein kinase Ret [K05126; EC 2.7.10.1]
- IFNAR1 (129482939): interferon receptor 1 [K05130]
- IFNAR2 (129482940): interferon receptor 2 [K05131]
- IL6 (129479410): interleukin 6 [K05405]
- 129490328: interferon alpha [K05414]
- 129490329: interferon alpha [K05414]
- IFNA6 (129490330): interferon alpha [K05414]
- 129490331: interferon alpha [K05414]
- 129490333: interferon alpha [K05414]
- 129490334: interferon alpha [K05414]
- 129490335: interferon alpha [K05414]
- 129490336: interferon alpha [K05414]
- 129490337: interferon alpha [K05414]
- 129490338: interferon alpha [K05414]
- 129490339: interferon alpha [K05414]
- IFNB1 (129490755): interferon beta [K05415]
- CSF3 (129470405): granulocyte colony-stimulating factor [K05423]
- IL2 (129480656): interleukin 2 [K05429]
- IL4 (129493362): interleukin 4 [K05430]
- IL7 (129486530): interleukin 7 [K05431]
- EPO (129490549): erythropoietin [K05437]
- 129469529: growth hormone [K05438]
- 129469551: growth hormone [K05438]
- 129469667: growth hormone [K05438]
- 129469929: growth hormone [K05438]
- 129469930: growth hormone [K05438]
- 129469931: growth hormone [K05438]
- 129469932: growth hormone [K05438]
- PRL (129473412): prolactin [K05439]
- VEGFA (129473483): vascular endothelial growth factor A [K05448]
- VEGFD (129475506): vascular endothelial growth factor C/D [K05449]
- VEGFC (129481275): vascular endothelial growth factor C/D [K05449]
- PDGFD (129479579): platelet derived growth factor C/D [K05450]
- PDGFC (129481171): platelet derived growth factor C/D [K05450]
- GDNF (129464790): glial cell derived neurotrophic factor [K05452]
- CSF1 (134733799): macrophage colony-stimulating factor 1 [K05453]
- FLT3LG (129459935): fms-related tyrosine kinase 3 ligand [K05454]
- IGF1 (129459357): insulin-like growth factor 1 [K05459]
- HGF (129484810): hepatocyte growth factor [K05460]
- KITLG (129460082): KIT ligand [K05461]
- EFNA2 (129465710): ephrin-A [K05462]
- EFNA5 (129492768): ephrin-A [K05462]
- EFNA3 (134734379): ephrin-A [K05462]
- EFNA4 (134734381): ephrin-A [K05462]
- EFNA1 (134734382): ephrin-A [K05462]
- ANGPT1 (129486713): angiopoietin 1 [K05465]
- ANGPT2 (129487779): angiopoietin 2 [K05466]
- ANGPT4 (129474462): angiopoietin 4 [K05467]
- MAGI2 (129484815): atrophin-1 interacting protein 1 [K05629]
- MAGI1 (129471567): atrophin-1 interacting protein 3 (BAI1-associated protein 1) [K05631]
- LAMC1 (129458349): laminin, gamma 1 [K05635]
- LAMB1 (129484886): laminin, beta 1 [K05636]
- LAMA1 (129460318): laminin, alpha 1/2 [K05637]
- LAMA2 (129473317): laminin, alpha 1/2 [K05637]
- FN1 (129488392): (RefSeq) fibronectin isoform X2 [K05717]
- ITGB1 (129480791): (RefSeq) integrin beta-1 isoform X2 [K05719]
- PTK2 (129486857): focal adhesion kinase 1 [K05725; EC 2.7.10.2]
- SYK (129479224): spleen tyrosine kinase [K05855; EC 2.7.10.2]
- CREB1 (129488339): cyclic AMP-responsive element-binding protein 1 [K05870]
- PKN1 (129459162): serine/threonine-protein kinase N1 [K06071; EC 2.7.11.13]
- COL1A1 (129469925): collagen type I alpha [K06236]
- COL1A2 (129479484): collagen type I alpha [K06236]
- COL4A2 (129463942): collagen type IV alpha [K06237]
- COL4A1 (129463943): collagen type IV alpha [K06237]
- COL4A6 (129475582): collagen type IV alpha [K06237]
- COL4A5 (129475583): collagen type IV alpha [K06237]
- COL4A4 (129488519): collagen type IV alpha [K06237]
- COL4A3 (129488520): collagen type IV alpha [K06237]
- COL6A1 (129483115): collagen type VI alpha [K06238]
- COL6A2 (129483116): collagen type VI alpha [K06238]
- COL6A3 (129488625): collagen type VI alpha [K06238]
- COL6A6 (129491319): collagen type VI alpha [K06238]
- COL6A5 (129491321): collagen type VI alpha [K06238]
- 129491657: collagen type VI alpha [K06238]
- LAMA3 (129459302): laminin, alpha 3/5 [K06240]
- LAMA5 (129474296): laminin, alpha 3/5 [K06240]
- LAMA4 (129472279): laminin, alpha 4 [K06241]
- LAMB2 (129482058): laminin, beta 2 [K06243]
- LAMB3 (129458851): laminin, beta 3 [K06244]
- LAMB4 (129484009): laminin, beta 4 [K06245]
- LAMC2 (129458618): laminin, gamma 2 [K06246]
- LAMC3 (129478761): laminin, gamma 3 [K06247]
- CHAD (129470112): chondroadherin [K06248]
- 129470517: chondroadherin [K06248]
- RELN (129484849): reelin [K06249; EC 3.4.21.-]
- SPP1 (129492143): secreted phosphoprotein 1 [K06250]
- VTN (129470385): vitronectin [K06251]
- 129469061: tenascin [K06252]
- TNR (129469240): tenascin [K06252]
- TNXB (129473273): tenascin [K06252]
- TNC (129478969): tenascin [K06252]
- TNN (134734536): tenascin [K06252]
- IBSP (129491812): integrin binding sialoprotein [K06253]
- 129462537: 3-phosphoinositide-dependent protein kinase 1 isoform X2 [K06276; EC 2.7.11.1]
- 129462538: LOW QUALITY PROTEIN: putative 3-phosphoinositide-dependent protein kinase 2 [K06276; EC 2.7.11.1]
- CD19 (129492881): B-lymphocyte antigen CD19 [K06465]
- ITGA2B (129469534): integrin alpha 2B [K06476]
- ITGA1 (129467847): integrin alpha 1 [K06480]
- ITGA2 (129467461): integrin alpha 2 [K06481]
- ITGA3 (129469935): integrin alpha 3 [K06482]
- ITGA4 (129488127): integrin alpha 4 [K06483]
- ITGA5 (129465393): integrin alpha 5 [K06484]
- ITGA6 (129488053): integrin alpha 6 [K06485]
- ITGAV (129488146): (RefSeq) integrin alpha-V isoform X1 [K06487]
- ITGB3 (129470172): (RefSeq) integrin beta-3 [K06493]
- ITGB4 (129462159): integrin beta 4 [K06525]
- ITGA7 (129466709): integrin alpha 7 [K06583]
- ITGA8 (129491947): integrin alpha 8 [K06584]
- ITGA9 (129484706): integrin alpha 9 [K06585]
- ITGA10 (134734191): integrin alpha 10 [K06586]
- ITGA11 (129482338): integrin alpha 11 [K06587]
- ITGB5 (129471268): (RefSeq) integrin beta-5 isoform X1 [K06588]
- ITGB6 (129489442): integrin beta 6 [K06589]
- ITGB7 (129465390): integrin beta 7 [K06590]
- ITGB8 (129479418): integrin beta 8 [K06591]
- CDKN1B (129483341): cyclin-dependent kinase inhibitor 1B [K06624]
- CDKN1A (129473287): cyclin-dependent kinase inhibitor 1A [K06625]
- CCNE1 (129460038): G1/S-specific cyclin-E1 [K06626]
- CCNE2 (129486620): G1/S-specific cyclin-E1 [K06626]
- YWHAE (129469576): 14-3-3 protein epsilon [K06630]
- MDM2 (129461020): (RefSeq) E3 ubiquitin-protein ligase Mdm2 isoform X2 [K06643; EC 2.3.2.27]
- PRKAA2 (129458193): (RefSeq) 5'-AMP-activated protein kinase catalytic subunit alpha-2 isoform X1 [K07198; EC 2.7.11.31]
- PRKAA1 (129464340): (RefSeq) 5'-AMP-activated protein kinase catalytic subunit alpha-1 isoform X1 [K07198; EC 2.7.11.31]
- MTOR (129472588): (RefSeq) serine\/threonine-protein kinase mTOR isoform X1 [K07203; EC 2.7.11.1]
- RPTOR (129462093): (RefSeq) regulatory-associated protein of mTOR isoform X1 [K07204]
- EIF4EBP1 (129491525): eukaryotic translation initiation factor 4E binding protein 1 [K07205]
- TSC1 (129478741): tuberous sclerosis 1 [K07206]
- TSC2 (129462810): tuberous sclerosis 2 [K07207]
- RHEB (129485224): Ras homolog enriched in brain [K07208]
- IKBKB (129491548): inhibitor of nuclear factor kappa-B kinase subunit beta [K07209; EC 2.7.11.10]
- IKBKG (129476172): inhibitor of nuclear factor kappa-B kinase subunit gamma [K07210]
- STK11 (129465706): serine/threonine-protein kinase 11 [K07298; EC 2.7.11.1]
- KRAS (129483245): (RefSeq) GTPase KRas [K07827]
- NRAS (134734188): (RefSeq) GTPase NRas [K07828]
- COL9A2 (129468991): collagen type IX alpha [K08131]
- COL9A1 (129469928): collagen type IX alpha [K08131]
- COL9A3 (129474265): collagen type IX alpha [K08131]
- MLST8 (129462651): (RefSeq) target of rapamycin complex subunit LST8 isoform X3 [K08266]
- DDIT4 (129480633): DNA-damage-inducible transcript 4 [K08270]
- LPAR5 (129483482): lysophosphatidic acid receptor 5 [K08390]
- RXRA (129478705): retinoid X receptor alpha [K08524]
- TGFA (129462517): transforming growth factor, alpha [K08774]
- CREB5 (129490105): cyclic AMP-responsive element-binding protein 5 [K09047]
- CREB3L3 (129465340): cyclic AMP-responsive element-binding protein 3 [K09048]
- CREB3L1 (129483878): cyclic AMP-responsive element-binding protein 3 [K09048]
- CREB3L2 (129485054): cyclic AMP-responsive element-binding protein 3 [K09048]
- CREB3 (129490185): cyclic AMP-responsive element-binding protein 3 [K09048]
- CREB3L4 (134734346): cyclic AMP-responsive element-binding protein 3 [K09048]
- ATF6B (129473322): cyclic AMP-dependent transcription factor ATF-6 beta [K09049]
- FOXO3 (129471722): forkhead box protein O3 [K09408]
- MYB (129473807): transcriptional activator Myb [K09420]
- HSP90B1 (129461161): (RefSeq) endoplasmin isoform X2 [K09487]
- CDC37 (129460552): cell division cycle protein 37 [K09554]
- AREG (129491722): amphiregulin [K09782]
- EREG (129491787): epiregulin [K09784]
- CCND2 (129483515): G1/S-specific cyclin-D2 [K10151]
- CCND3 (129473618): G1/S-specific cyclin-D3 [K10152]
- TLR2 (129481156): (RefSeq) toll-like receptor 2 [K10159]
- TLR4 (129478959): (RefSeq) toll-like receptor 4 isoform X1 [K10160]
- TCL1A (129488874): T-cell leukemia/lymphoma 1A [K10167]
- BRCA1 (129469801): breast cancer type 1 susceptibility protein [K10605; EC 2.3.2.27]
- JAK1 (129458731): Janus kinase 1 [K11217; EC 2.7.10.2]
- JAK3 (129460841): Janus kinase 3 [K11218; EC 2.7.10.2]
- 129475538: serine/threonine-protein phosphatase 2A regulatory subunit B'' [K11583]
- PPP2R3C (129489211): serine/threonine-protein phosphatase 2A regulatory subunit B'' [K11583]
- PPP2R3A (129491270): serine/threonine-protein phosphatase 2A regulatory subunit B'' [K11583]
- PPP2R5A (129458757): serine/threonine-protein phosphatase 2A regulatory subunit B' [K11584]
- PPP2R5B (129465613): serine/threonine-protein phosphatase 2A regulatory subunit B' [K11584]
- PPP2R5D (129473060): serine/threonine-protein phosphatase 2A regulatory subunit B' [K11584]
- PPP2R5C (129487428): serine/threonine-protein phosphatase 2A regulatory subunit B' [K11584]
- PPP2R5E (129487785): serine/threonine-protein phosphatase 2A regulatory subunit B' [K11584]
- PIK3AP1 (129468358): phosphoinositide 3-kinase adapter protein 1 [K12230]
- 129460475: neurotrophin 4 [K12457]
- NOS3 (129485205): nitric-oxide synthase, endothelial [K13242; EC 1.14.13.39]
- SGK1 (129473745): serum/glucocorticoid-regulated kinase 1 [K13302; EC 2.7.11.1]
- SGK2 (129474747): serum/glucocorticoid-regulated kinase 2 [K13303; EC 2.7.11.1]
- SGK3 (129486372): serum/glucocorticoid-regulated kinase 3 [K13304; EC 2.7.11.1]
- IGF2 (129479211): insulin-like growth factor 2 [K13769]
- IRS1 (129488521): insulin receptor substrate 1 [K16172]
- YWHAQ (129467609): 14-3-3 protein beta/theta/zeta [K16197]
- YWHAB (129474759): 14-3-3 protein beta/theta/zeta [K16197]
- 129476322: 14-3-3 protein beta/theta/zeta [K16197]
- YWHAZ (129486672): 14-3-3 protein beta/theta/zeta [K16197]
- 129486761: 14-3-3 protein beta/theta/zeta [K16197]
- YWHAH (129467263): 14-3-3 protein gamma/eta [K16198]
- YWHAG (129489727): 14-3-3 protein gamma/eta [K16198]
- RBL2 (129492517): retinoblastoma-like protein 2 [K16332]
- CRTC2 (134734340): CREB-regulated transcription coactivator 2 [K16333]
- 129482808: acyl-coenzyme A thioesterase THEM4 [K16339; EC 3.1.2.2]
- THEM4 (134734317): acyl-coenzyme A thioesterase THEM4 [K16339; EC 3.1.2.2]
- PHLPP1 (129492174): PH domain and leucine-rich repeat-containing protein phosphatase [K16340; EC 3.1.3.16]
- PHLPP2 (129492950): PH domain and leucine-rich repeat-containing protein phosphatase [K16340; EC 3.1.3.16]
- BCL2L11 (129461679): Bcl-2-like protein 11 [K16341]
- TCL1B (129487478): T-cell leukemia/lymphoma 1B [K16836]
- THBS1 (129482620): (RefSeq) thrombospondin-1 [K16857]
- VEGFB (129459432): vascular endothelial growth factor B [K16858]
- PGF (129487654): placenta growth factor [K16859]
- PDGFB (129467956): platelet-derived growth factor subunit B [K17386]
- FGF1 (129486231): fibroblast growth factor 1 [K18496]
- FGF2 (129480650): fibroblast growth factor 2 [K18497]
- COL2A1 (129491162): collagen type II alpha [K19719]
- PIK3CG (129484875): (RefSeq) phosphatidylinositol 4,5-bisphosphate 3-kinase catalytic subunit gamma isoform [K21289; EC 2.7.1.153]
- PIK3R5 (129470640): (RefSeq) phosphoinositide 3-kinase regulatory subunit 5 isoform X1 [K21290]
- PIK3R6 (129470641): (RefSeq) phosphoinositide 3-kinase regulatory subunit 6 isoform X11 [K21290]
- FGF23 (129481922): fibroblast growth factor 23 [K22428]
- FGF21 (129459298): fibroblast growth factor 21 [K22429]
- FGF19 (129490541): fibroblast growth factor 19 [K22603]
- 129459271: serine/threonine-protein kinase N2 [K23691; EC 2.7.11.13]
- 129459276: serine/threonine-protein kinase N2 [K23691; EC 2.7.11.13]
- 129463450: serine/threonine-protein kinase N2 [K23691; EC 2.7.11.13]
- 129463451: serine/threonine-protein kinase N2 [K23691; EC 2.7.11.13]
- 129463690: serine/threonine-protein kinase N2 [K23691; EC 2.7.11.13]
- 129463786: serine/threonine-protein kinase N2 [K23691; EC 2.7.11.13]
- 129463895: serine/threonine-protein kinase N2 [K23691; EC 2.7.11.13]
- 129463920: serine/threonine-protein kinase N2 [K23691; EC 2.7.11.13]
- 129464105: serine/threonine-protein kinase N2 [K23691; EC 2.7.11.13]
- 129464139: serine/threonine-protein kinase N2 [K23691; EC 2.7.11.13]
- 129464920: serine/threonine-protein kinase N2 [K23691; EC 2.7.11.13]
- 129474305: serine/threonine-protein kinase N2 [K23691; EC 2.7.11.13]
- 129480187: serine/threonine-protein kinase N2 [K23691; EC 2.7.11.13]
- 129480188: serine/threonine-protein kinase N2 [K23691; EC 2.7.11.13]
- 129480189: serine/threonine-protein kinase N2 [K23691; EC 2.7.11.13]
- 129481175: serine/threonine-protein kinase N2 [K23691; EC 2.7.11.13]
- 129481296: serine/threonine-protein kinase N2 [K23691; EC 2.7.11.13]
- 129481297: serine/threonine-protein kinase N2 [K23691; EC 2.7.11.13]
- 134732600: serine/threonine-protein kinase N2 [K23691; EC 2.7.11.13]
- PKN2 (134734057): serine/threonine-protein kinase N2 [K23691; EC 2.7.11.13]
- NRTN (129466413): neurturin [K25414]
- ARTN (129469026): artemin [K25415]
- PSPN (129460453): persephin [K25416]
